Organism: Oryza sativa Japonica Group
Source: MapMan bin assignment (MapMan store resource 541)

Genes assigned to this bin (1):
- LOC4341638 (ESCRT-related protein CHMP1-like)

MapMan bin: Vesicle trafficking > endocytic trafficking > ESCRT-mediated sorting > ESCRT-III complex > associated component VPS46/CHMP1
Identifier: 22.3.1.3.5
Parent bin: Vesicle trafficking > endocytic trafficking > ESCRT-mediated sorting > ESCRT-III complex
